Chorismate biosynthesis in Parafilimonas terrae

Class: Metabolic intermediate biosynthesis. Proteins placed by automatic annotation (unreviewed entries).

Sub-pathway: chorismate from D-erythrose 4-phosphate and phosphoenolpyruvate
Step 3 of 7: 3-dehydroquinate dehydratase (EC 4.2.1.10). Genes: aroQ (SAMN05444277_11394, A0A1I5YPN0)
  3-dehydroquinate = 3-dehydroshikimate + H2O [RHEA:21096]
Step 5 of 7: shikimate kinase (EC 2.7.1.71). Genes: aroK (SAMN05444277_10677, A0A1I5WBG8)
  shikimate + ATP = 3-phosphoshikimate + ADP + H(+) [RHEA:13121]
Step 6 of 7: 3-phosphoshikimate 1-carboxyvinyltransferase (EC 2.5.1.19). Genes: aroA (SAMN05444277_10863, A0A1I5XB57)
  3-phosphoshikimate + phosphoenolpyruvate = 5-O-(1-carboxyvinyl)-3-phosphoshikimate + phosphate [RHEA:21256]
Step 7 of 7: chorismate synthase (EC 4.2.3.5). Genes: aroC (SAMN05444277_10866, A0A1I5XB87)
  5-O-(1-carboxyvinyl)-3-phosphoshikimate = chorismate + phosphate [RHEA:21020]
